Protein homeostasis > ubiquitin-proteasome system > N-degron pathways > Arg/N-degron pathway > N-terminal modification > cysteine oxidase (PCO)
Marchantia polymorpha, MapMan bin assignment (MapMan store resource 538)

Identifier: 19.2.1.2.1.1
Parent bin: Protein homeostasis > ubiquitin-proteasome system > N-degron pathways > Arg/N-degron pathway > N-terminal modification

Genes assigned to this bin (1):
- mapoly0070s0038
